MapMan bin: Cell wall organisation > hemicellulose > xyloglucan > modification and degradation > xyloglucan O-acetyltransferase (AXY4)
Species: Hordeum vulgare
Database: MapMan bin assignment (PLAZA 5.0)
Identifier: 21.2.1.2.2
Parent bin: Cell wall organisation > hemicellulose > xyloglucan > modification and degradation

Genes assigned to this bin (3):
- Horvu_MOREX_5H01G335900
- Horvu_MOREX_5H01G336000
- Horvu_MOREX_7H01G222100
